L-asparagine biosynthesis in Heligmosomoides polygyrus

Class: Amino-acid biosynthesis. Proteins placed by automatic annotation (unreviewed entries).

Sub-pathway: L-asparagine from L-aspartate (L-Gln route)
Step 1 of 1: asparagine synthase (glutamine-hydrolyzing) (EC 6.3.5.4). Genes: A0A3P7X405, A0A3P8ANV0
  L-aspartate + L-glutamine + ATP + H2O = L-asparagine + L-glutamate + AMP + diphosphate + H(+) [RHEA:12228]
